Organism: Candidatus Amoebophilus asiaticus 5a2, genome GCF_000020565.1 (Bacteroidota); 2 of 6 orthologous groups of one pathway present.

- PckA, Phosphoenolpyruvate carboxykinase, ATP-dependent (COG1866; EC 4.1.1.49): AASI_RS05355 (WP_012473158.1, 520 aa)
- Fbp, Fructose-1,6-bisphosphatase (COG0158; EC 3.1.3.11): AASI_RS01875 (WP_012472554.1, 331 aa)
Not found in this genome: PpsA (COG0574), PckG (COG1274), FbpC (COG3855), SuhB (COG0483)

Pathway or system: Gluconeogenesis.
